Organism: Cohnella pontilimi. Proteins placed by automatic annotation (unreviewed entries).

Sub-pathway: D-alanine from L-alanine
Step 1 of 1: alanine racemase (EC 5.1.1.1). Genes: alr (E5161_07570, A0A4U0FCS1)
  L-alanine = D-alanine [RHEA:20249]

Pathway: D-alanine biosynthesis (amino-acid biosynthesis) in Cohnella pontilimi.
